One subsystem of EMBL GEMs Mycobacterium szulgai DSM 44166, a genome-scale metabolic model of Mycobacterium szulgai DSM 44166: 11 reactions and 12 genes.
The model file names no subsystems; reactions are grouped by the subsystem or pathway that their identifiers have in BiGG, VMH, KEGG or MetaCyc, so a group may be only a fragment of its pathway.

- Allantoin + H2O => Allantoate + H+ in the cytosol. Allantoinase (EC 3.5.2.5), encoded by WP_085668356.1 or WP_085669855.1.
- Cyanate + 3 H+ + Bicarbonate => 2 CO2 + Ammonium in the cytosol. Cyanate aminohydrolase (EC 4.2.1.104), encoded by WP_085669983.1.
- CO2 + H2O <=> Carbonic acid in the cytosol. Carboxylic acid dissociation, encoded by WP_085670154.1 or WP_085671682.1.
- Menaquinol 8 [cytosol] + Nitrate [periplasm] => Menaquinone 8 [cytosol] + H2O [periplasm] + Nitrite [periplasm]. Nitrate reductase (Menaquinol-8) (periplasm) (EC 1.7.99.4), no gene assigned.
- NADH + 2 Nitric oxide + 2 O2 => H+ + NAD+ + 2 Nitrate in the cytosol. Nitric oxide dioxygenase (EC 1.14.12.17), encoded by WP_085668717.1 or WP_085672966.1.
- 2 H+ + Nitrate + 2 Reduced ferredoxin => H2O + Nitrite + 2 Oxidized ferredoxin in the cytosol. Ferredoxin-nitrate reductase (EC 1.7.7.2), encoded by WP_085668922.1.
- 4 H+ + 3 NADH + Nitrite => H2O + 3 NAD+ + Ammonium hydroxide in the cytosol. Nitrite reductase (NADH), encoded by WP_083113857.1 and WP_085669702.1 and WP_085672212.1.
- 4 H+ + 3 NADPH + Nitrite => H2O + 3 NADP+ + Ammonium hydroxide in the cytosol. Nitrite reductase (NADPH) (EC 1.7.1.4), encoded by WP_083113857.1 and WP_085669702.1 and WP_085672212.1.
- NADPH + 2 Nitric oxide + 2 O2 => H+ + NADP+ + 2 Nitrate in the cytosol. Nitric oxide dioxygenase (EC 1.14.12.17), encoded by WP_085668717.1 or WP_085672966.1.
- Menaquinol 8 [cytosol] + 2 Nitric oxide [periplasm] => Menaquinone 8 [cytosol] + H2O [periplasm] + Nitrous oxide [periplasm]. Nitric Oxide reductase (cytochrome b) periplasmic, encoded by WP_085669492.1.
- 2 H+ + H2O + (-)-Ureidoglycolate => CO2 + Glyoxylate + 2 Ammonium in the cytosol. Ureidoglycolate hydrolase (EC 3.5.3.19), no gene assigned.

Genes: WP_085668356.1, WP_085669855.1, WP_085669983.1, WP_085670154.1, WP_085671682.1, WP_085668922.1, WP_085668717.1, WP_085672966.1, WP_085669492.1, WP_083113857.1, WP_085669702.1, WP_085672212.1

Subsystem: Nitrogen metabolism